Organism: Mytilus galloprovincialis. Proteins placed by automatic annotation (unreviewed entries).

Sub-pathway: dimethylallyl diphosphate from isopentenyl diphosphate
Step 1 of 1: isopentenyl-diphosphate Delta-isomerase (EC 5.3.3.2). Genes: MGAL_10B067752 (A0A8B6GNZ0)
  isopentenyl diphosphate = dimethylallyl diphosphate [RHEA:23284]

Pathway: dimethylallyl diphosphate biosynthesis (isoprenoid biosynthesis) in Mytilus galloprovincialis.
